Ascorbate and aldarate metabolism in Corynebacterium neomassiliense
Subsystem of 2079482.3 (emmamglass/ProbioticsAndWomensHealth), a genome-scale metabolic model of Corynebacterium neomassiliense. It holds 3 reactions and 5 genes.
The model file names no subsystems; reactions are grouped by the subsystem or pathway that their identifiers have in BiGG, VMH, KEGG or MetaCyc, so a group may be only a fragment of its pathway.
Gene identifiers with a prefix, such as saq:Sare_0238, appear to be sequence matches in KEGG and can belong to other species.

reaction | equation | compartment | EC | gene rule | PMID
rxn02122_c: D-Glucuronolactone:NAD+ oxidoreductase | Glucurone + 2 H2O + NAD <=> D-Glucarate + NADH + 3 H+ | cytosol | 1.2.1.3 | saq:Sare_0238 or cnc:CNE_BB1p05400 or bme:BMEII0141 or sld:T261_0279 | -
rxn02279_c: L-Gulono-1,4-Lactone:Oxygen 2-Oxidoreductase | L-Gulonolactone + O2 => L-xylo-Hexulonolactone + H2O2 | cytosol | 1.1.3.8 | riv:Riv7116_6302 | -
rxn00449_c: rxn00449 | L-Ascorbate + H+ <=> L-xylo-Hexulonolactone | cytosol | 1.1.3.8 | riv:Riv7116_6302 | -